Clusters of the STRING functional association network
Organism: Myroides odoratimimus
Each line gives the genes, then the name.

ALU26396.1, ALU26397.1, ALU26398.1, ALU26399.1, ALU26400.1, ALU26401.1 -> Mixed, incl. Serine aminopeptidase, S33, and Response to toxic substance
ALU25497.1, ALU25498.1, ALU25499.1, ALU25500.1, ALU25501.1, ALU28290.1, ALU26154.1, ALU26299.1, ALU26746.1, ALU26747.1, ALU27015.1, ALU27016.1, ALU27017.1, ALU27018.1, ALU27043.1, ALU27044.1, ALU27234.1, ALU28365.1, ALU28366.1 -> Mixed, incl. Carbonic anhydrase, and Short-chain dehydrogenase/reductase SDR
ALU25497.1, ALU25498.1, ALU25499.1, ALU25500.1, ALU25501.1, ALU28290.1, ALU26154.1, ALU26746.1, ALU26747.1, ALU27043.1, ALU27044.1 -> Mixed, incl. Carbonic anhydrase, and Sulfate transport
ALU25497.1, ALU25498.1, ALU25499.1, ALU25500.1, ALU25501.1 -> Mixed, incl. Papain-like cysteine peptidase superfamily
ALU26154.1, ALU26746.1, ALU26747.1, ALU27043.1, ALU27044.1 -> Carbonic anhydrase, and Sulfate transport
ALU26299.1, ALU27015.1, ALU27016.1, ALU27017.1, ALU27018.1, ALU27234.1, ALU28365.1, ALU28366.1 -> Mixed, incl. Short-chain dehydrogenase/reductase SDR, and ER-Phagosome pathway
ALU24762.1, ALU24763.1, ALU24795.1, murF, murB, ALU25088.1, ftsZ, ftsA, murC, murG, ALU25293.1, murD, mraY, murE, ALU25297.1, ALU25298.1, rsmH, mraZ, ALU25301.1, engB, ALU25320.1, ALU25355.1, ALU25356.1, ALU25357.1, mscL, ALU25364.1, ALU25365.1, ALU25521.1, ALU25710.1, ALU25801.1, mtgA, uppP, ALU26120.1, ALU26215.1, ALU26216.1, ALU26217.1, ALU26218.1, ALU26220.1, ddl, murA, ALU26667.1, mltG, ALU26881.1, ALU27090.1, ALU27700.1 -> Mixed, incl. Regulation of cell shape, and Peptidoglycan biosynthesis
ALU28251.1, ALU24845.1, ALU25237.1, ALU25238.1, ALU25239.1, ALU25240.1, ALU28271.1, ALU25242.1, ALU25243.1, ALU25244.1, ALU25245.1, ALU25246.1, ALU25247.1, ALU25248.1, ALU25249.1, ALU25303.1, ALU25867.1, ALU26171.1, ALU26172.1, ALU26173.1, ALU26174.1, ALU26175.1, ALU26582.1, ALU26583.1, ALU26584.1, ALU26585.1, ALU26587.1, ALU27065.1, ALU27066.1, ALU27236.1, ALU27237.1, ALU27258.1, ALU27555.1, ALU27556.1, ALU27557.1, ALU27599.1, ALU27661.1, ALU27763.1, ALU27765.1, ALU27968.1, ALU27969.1, ALU27977.1, ALU27978.1, ALU27979.1, ALU28003.1, ALU28004.1, ALU28404.1, ALU28005.1, ALU28405.1, ALU28006.1, ALU28007.1, ALU28008.1 -> Mixed, incl. Protein dimerization activity, and Helix_turn_helix, Lux Regulon
ALU28251.1, ALU24845.1, ALU25303.1, ALU25867.1, ALU26171.1, ALU26172.1, ALU26173.1, ALU26174.1, ALU26175.1, ALU26582.1, ALU26583.1, ALU26584.1, ALU26585.1, ALU26587.1, ALU27065.1, ALU27066.1, ALU27236.1, ALU27237.1, ALU27258.1, ALU27556.1, ALU27557.1, ALU27599.1, ALU27661.1, ALU27763.1, ALU27765.1, ALU27968.1, ALU27969.1, ALU27977.1, ALU27978.1, ALU27979.1, ALU28003.1, ALU28004.1, ALU28404.1, ALU28005.1, ALU28405.1, ALU28006.1, ALU28007.1, ALU28008.1 -> Mixed, incl. Protein dimerization activity, and Helix_turn_helix, Lux Regulon
ALU28251.1, ALU24845.1, ALU25303.1, ALU25867.1, ALU26582.1, ALU26583.1, ALU26584.1, ALU26585.1, ALU26587.1, ALU27065.1, ALU27066.1, ALU27236.1, ALU27237.1, ALU27258.1, ALU27556.1, ALU27557.1, ALU27599.1, ALU27661.1, ALU27763.1, ALU27765.1, ALU27968.1, ALU27969.1, ALU27977.1, ALU27978.1, ALU27979.1, ALU28003.1, ALU28004.1, ALU28404.1, ALU28005.1, ALU28405.1, ALU28006.1, ALU28007.1, ALU28008.1 -> Mixed, incl. Protein dimerization activity, and Helix_turn_helix, Lux Regulon
ALU25303.1, ALU25867.1, ALU26582.1, ALU26583.1, ALU26584.1, ALU26585.1, ALU26587.1, ALU27065.1, ALU27066.1, ALU27236.1, ALU27237.1, ALU27258.1, ALU27556.1, ALU27557.1, ALU27599.1, ALU27661.1, ALU27763.1, ALU27765.1, ALU27968.1, ALU27969.1, ALU27977.1, ALU27978.1, ALU27979.1 -> Protein dimerization activity, and Helix_turn_helix, Lux Regulon
ALU25303.1, ALU25867.1, ALU27065.1, ALU27066.1, ALU27236.1, ALU27237.1, ALU27258.1, ALU27556.1, ALU27557.1, ALU27599.1, ALU27661.1, ALU27763.1, ALU27765.1, ALU27968.1, ALU27969.1, ALU27977.1, ALU27978.1, ALU27979.1 -> Protein dimerization activity, and Helix_turn_helix, Lux Regulon
ALU25303.1, ALU27065.1, ALU27066.1, ALU27236.1, ALU27237.1, ALU27258.1, ALU27556.1, ALU27557.1, ALU27599.1, ALU27661.1, ALU27763.1, ALU27765.1 -> Helix_turn_helix, Lux Regulon, and Histidine kinase
ALU24762.1, ALU24763.1, ALU24795.1, murF, murB, ALU25088.1, ftsZ, ftsA, murC, murG, ALU25293.1, murD, mraY, murE, ALU25297.1, ALU25298.1, rsmH, mraZ, ALU25301.1, engB, ALU25320.1, ALU25521.1, ALU25710.1, ALU25801.1, mtgA, uppP, ALU26120.1, ALU26215.1, ALU26216.1, ALU26217.1, ALU26218.1, ALU26220.1, ddl, murA, ALU26667.1, mltG, ALU26881.1 -> Mixed, incl. Regulation of cell shape, and Penicillin binding protein transpeptidase domain
ALU25303.1, ALU27066.1, ALU27258.1, ALU27556.1, ALU27557.1, ALU27661.1 -> Helix_turn_helix, Lux Regulon, and Histidine kinase
murF, murB, ALU25088.1, ftsZ, ftsA, murC, murG, ALU25293.1, murD, mraY, murE, ALU25297.1, ALU25298.1, rsmH, mraZ, ALU25301.1, engB, ALU25521.1, ALU25710.1, ALU25801.1, mtgA, ALU26215.1, ALU26216.1, ALU26217.1, ALU26218.1, ddl, murA, ALU26667.1, mltG -> Regulation of cell shape, and Penicillin binding protein transpeptidase domain
ALU26582.1, ALU26583.1, ALU26584.1, ALU26585.1, ALU26587.1 -> Mixed, incl. Histidine kinase, and Helix_turn_helix, Lux Regulon
murF, murB, ALU25088.1, ftsZ, ftsA, murC, murG, ALU25293.1, murD, mraY, murE, ALU25297.1, ALU25298.1, rsmH, mraZ, ALU25710.1, mtgA, ALU26215.1, ALU26216.1, ALU26217.1, ALU26218.1, ddl, murA -> Regulation of cell shape, and Penicillin binding protein transpeptidase domain
ALU28003.1, ALU28004.1, ALU28404.1, ALU28005.1, ALU28405.1 -> Mixed, incl. RteC protein, and Histidine kinase
murF, murB, ALU25088.1, ftsZ, ftsA, murC, murG, ALU25293.1, murD, mraY, murE, ALU25297.1, ALU25298.1, rsmH, mraZ, ddl, murA -> Cell cycle, and PASTA domain
ALU26171.1, ALU26172.1, ALU26173.1, ALU26174.1, ALU26175.1 -> Mixed, incl. Protein dimerization activity, and cheY-homologous receiver domain
ALU25237.1, ALU25238.1, ALU25239.1, ALU25240.1, ALU28271.1, ALU25242.1, ALU25243.1, ALU25244.1, ALU25245.1, ALU25246.1, ALU25247.1, ALU25248.1, ALU25249.1 -> Mixed, incl. Lambda repressor-like, DNA-binding domain superfamily, and Helix_turn_helix, Lux Regulon
ALU25244.1, ALU25245.1, ALU25246.1, ALU25247.1, ALU25248.1 -> Uncharacterized
ftsZ, ftsA, murC, murG, ALU25293.1, murD, mraY, murE, ALU25297.1, rsmH, mraZ -> Cell cycle, and PASTA domain
ALU24781.1, ALU24782.1, ALU24783.1, ALU24784.1, ALU24912.1, ALU24913.1, ALU25172.1, ALU25173.1, ALU26281.1, ALU26285.1, ALU26821.1, ALU28351.1, ALU26935.1, ALU26936.1, ALU27119.1, ALU27120.1, ALU27151.1, ALU27152.1, ALU27399.1, ALU27400.1, ALU27401.1, ALU27402.1, ALU27739.1, ALU27811.1, ALU27812.1, ALU28176.1, ALU28177.1, ALU28178.1, ALU28179.1 -> Histidine kinase, and LytTR DNA-binding domain
ALU24781.1, ALU24782.1, ALU24783.1, ALU24784.1, ALU24912.1, ALU24913.1, ALU25172.1, ALU25173.1, ALU26281.1, ALU26285.1, ALU26821.1, ALU28351.1, ALU26935.1, ALU26936.1, ALU27119.1, ALU27120.1, ALU27151.1, ALU27152.1, ALU27400.1, ALU27401.1, ALU27402.1, ALU27739.1, ALU27811.1, ALU27812.1 -> Histidine kinase, and LytTR DNA-binding domain
ALU24912.1, ALU24913.1, ALU25172.1, ALU25173.1, ALU26281.1, ALU26285.1, ALU26821.1, ALU28351.1, ALU26935.1, ALU26936.1, ALU27119.1, ALU27120.1, ALU27151.1, ALU27152.1, ALU27739.1, ALU27811.1, ALU27812.1 -> Transcriptional regulatory protein LytR-like, and Histidine kinase
ALU24912.1, ALU24913.1, ALU25172.1, ALU25173.1, ALU26935.1, ALU26936.1, ALU27151.1, ALU27152.1, ALU27739.1, ALU27811.1, ALU27812.1 -> LytTr DNA-binding domain, and Histidine kinase
ALU24912.1, ALU24913.1, ALU27739.1, ALU27811.1, ALU27812.1 -> LytTr DNA-binding domain, and Histidine kinase
murC, murG, murD, mraY, murE -> Mur ligase, C-terminal, and Vancomycin resistance
ALU26281.1, ALU26285.1, ALU26821.1, ALU28351.1, ALU27119.1, ALU27120.1 -> Transcriptional regulatory protein LytR-like, and Histidine kinase
ALU24862.1, ALU24863.1, ALU24864.1, ALU24866.1, ALU24867.1, ALU24998.1, ALU25739.1, ALU25740.1, ALU26301.1, ALU26514.1, ALU26973.1, ALU26974.1, ALU26975.1, ALU27107.1, ALU27108.1, ALU27109.1, ALU27110.1, ALU27111.1, ALU27343.1, ALU27344.1, ALU27345.1, ALU27381.1, ALU27382.1, ALU27384.1, ALU28376.1, ALU27832.1, ALU27833.1, ALU27834.1, ALU27856.1, ALU27875.1, ALU27876.1, ALU27890.1 -> Mixed, incl. HxlR-like helix-turn-helix, and Organic anion transmembrane transporter activity
ALU24998.1, ALU25739.1, ALU25740.1, ALU26301.1, ALU26514.1, ALU26973.1, ALU26974.1, ALU26975.1, ALU27343.1, ALU27344.1, ALU27345.1, ALU27384.1, ALU27856.1, ALU27875.1, ALU27876.1, ALU27890.1 -> Mixed, incl. HxlR-like helix-turn-helix, and Lactone metabolic process
ALU24998.1, ALU26301.1, ALU26974.1, ALU27343.1, ALU27344.1, ALU27345.1, ALU27384.1, ALU27856.1, ALU27876.1, ALU27890.1 -> HxlR-like helix-turn-helix
ALU26301.1, ALU27384.1, ALU27856.1, ALU27876.1, ALU27890.1 -> HxlR-like helix-turn-helix
ALU24862.1, ALU24863.1, ALU24864.1, ALU24866.1, ALU24867.1, ALU27107.1, ALU27108.1, ALU27109.1, ALU27110.1, ALU27111.1, ALU27381.1, ALU27382.1, ALU28376.1 -> Mixed, incl. Methionine transport, and Helix_turn_helix ASNC type
ALU24862.1, ALU24863.1, ALU24864.1, ALU24866.1, ALU24867.1 -> Methionine transport, and Helix_turn_helix ASNC type
ALU27107.1, ALU27108.1, ALU27109.1, ALU27110.1, ALU27111.1 -> Mixed, incl. Oxoglutarate/iron-dependent dioxygenase, and Initiation factor
ALU25787.1, ALU25788.1, ALU28330.1, ALU26487.1, ALU27132.1, ALU27133.1, ALU27134.1, ALU27135.1, ALU27136.1, ALU27137.1, ALU27138.1 -> Mostly uncharacterized, incl. Regulation of response to stimulus, and tRNA-binding domain
ALU27132.1, ALU27133.1, ALU27134.1, ALU27135.1, ALU27136.1 -> Uncharacterized
